Organism: Nocardia terrae. Proteins placed by automatic annotation (unreviewed entries).

Member. Genes: GPX89_10815 (A0A7K1UTX5)
  1,2-di-(9Z-octadecenoyl)-sn-glycero-3-cytidine-5'-diphosphate + 1D-myo-inositol 3-phosphate = 1,2-di-(9Z-octadecenoyl)-sn-glycero-3-phospho-(1D-myo-inositol-3-phosphate) + CMP + H(+) [RHEA:61216]
  a CDP-1,2-diacyl-sn-glycerol + 1D-myo-inositol 3-phosphate = a 1,2-diacyl-sn-glycero-3-phospho-(1D-myo-inositol-3-phosphate) + CMP + H(+) [RHEA:60504]

Pathway: phosphatidylinositol phosphate biosynthesis (phospholipid metabolism) in Nocardia terrae.
